RNA processing > organelle machinery > plastidial mRNA stabilisation
Cardamine hirsuta, MapMan bin assignment (PLAZA 5.0)

Identifier: 16.11.2
Parent bin: RNA processing > organelle machinery
Child terms with annotated genes: RNA processing > organelle machinery > plastidial mRNA stabilisation > ribonucleoprotein (CP29) (2); RNA processing > organelle machinery > plastidial mRNA stabilisation > ribonucleoprotein (CP31) (1); RNA processing > organelle machinery > plastidial mRNA stabilisation > ribonucleoprotein (CP33a) (1); RNA processing > organelle machinery > plastidial mRNA stabilisation > ribonucleoprotein (CP33b) (1)

RNA processing > organelle machinery > plastidial mRNA stabilisation > ribonucleoprotein (CP29) (2):
CARHR132370, CARHR163360

RNA processing > organelle machinery > plastidial mRNA stabilisation > ribonucleoprotein (CP31) (1):
- CARHR232150

RNA processing > organelle machinery > plastidial mRNA stabilisation > ribonucleoprotein (CP33a) (1):
- CARHR162150

RNA processing > organelle machinery > plastidial mRNA stabilisation > ribonucleoprotein (CP33b) (1):
- CARHR129560
